Monobactam biosynthesis - Sulfodiicoccus acidiphilus
KEGG pathway sacd00261
Organism: Sulfodiicoccus acidiphilus (Prokaryotes > Archaea > Thermoproteota > Sulfodiicoccus)
Genes are placed on KEGG's reference pathway by orthology. The organism may not use every step.
Class: Metabolism > Biosynthesis of other secondary metabolites

## Reactions
  L-Aspartate => 4-Phospho-L-aspartate. ATP + L-Aspartate <=> ADP + 4-Phospho-L-aspartate (R00480, EC 2.7.2.4). Catalysed by aspartate kinase: HS1genome_1061.
  Sulfate => Adenylyl sulfate. ATP + Sulfate <=> Diphosphate + Adenylyl sulfate (R00529, EC 2.7.7.4). Catalysed by sulfate adenylyltransferase: HS1genome_0498.
  Pyruvate + L-Aspartate 4-semialdehyde => (2S,4S)-4-Hydroxy-2,3,4,5-tetrahydrodipicolinate. L-Aspartate 4-semialdehyde + Pyruvate <=> (2S,4S)-4-Hydroxy-2,3,4,5-tetrahydrodipicolinate + H2O (R10147, EC 4.3.3.7). Catalysed by 4-hydroxy-tetrahydrodipicolinate synthase: HS1genome_0692.

## Other genes on the map
  HS1genome_1062: hypothetical protein [K00133; EC 1.2.1.11]
